L-methionine biosynthesis via salvage pathway in Thermus thermophilus HB27

Class: Amino-acid biosynthesis. Proteins placed by automatic annotation (unreviewed entries).

Other members. Genes: TT_C1185 (Q72IE7)
